One subsystem of 16bestgem Ectocarpus crouaniorum 2c MALE, a genome-scale metabolic model of Ectocarpus crouaniorum: 10 reactions and 41 genes.

reaction | equation | compartment | EC | gene rule | PMID
L-Glutamate:NAD+ oxidoreductase (deaminating) | H2O + L-glutamate + NAD+ <=> 2-oxoglutarate + ammonium + NADH + H+ | cytosol | - | (E_crouaniorum_2c_M_contig1_799_1 and E_crouaniorum_2c_M_contig21_6360_1) or (E_crouaniorum_2c_M_contig34_10361_1) | -
IDH (ambiguous) | D-threo-isocitrate + NADP+ <=> 2-oxoglutarate + CO2 + NADPH | cytosol | - | E_crouaniorum_2c_M_contig5_14032_1 | -
(R)-2-Methyl-3-oxopropanoyl-CoA CoA-carbonylmutase | (R)-methylmalonyl-CoA <=> succinyl-CoA | cytosol | - | (E_crouaniorum_2c_M_contig15_3256_1) or (E_crouaniorum_2c_M_contig9_17680_1) or (E_crouaniorum_2c_M_contig21_6113_1) or (E_crouaniorum_2c_M_contig53_14723_1) or (E_crouaniorum_2c_M_contig24_7348_1) or (E_crouaniorum_2c_M_contig32_9943_1) or (E_crouaniorum_2c_M_contig18_4405_1) or (E_crouaniorum_2c_M_contig25_7476_1) | -
Succinate:CoA ligase (ADP-forming) | succinate + CoA + ATP <=> succinyl-CoA + ADP + phosphate | cytosol | - | (E_crouaniorum_2c_M_contig4_12238_1) or (E_crouaniorum_2c_M_contig46_13211_1) | -
Propanoyl-CoA:carbon-dioxide ligase (ADP-forming) | ATP + propanoyl-CoA + hydrogencarbonate <=> H+ + (S)-methylmalonyl-CoA + phosphate + ADP | cytosol | - | (E_crouaniorum_2c_M_contig23_6862_1) or (E_crouaniorum_2c_M_contig26_7778_1) or (E_crouaniorum_2c_M_contig4_11634_1) or (E_crouaniorum_2c_M_contig11_1794_1) or (E_crouaniorum_2c_M_contig23_7001_1 and E_crouaniorum_2c_M_contig23_6862_1) or (E_crouaniorum_2c_M_contig5_13937_1) or (E_crouaniorum_2c_M_contig17_3858_1) or (E_crouaniorum_2c_M_contig37_11152_1) or (E_crouaniorum_2c_M_contig1_834_1) | -
(S)-malyl-CoA hydrolase | (S)-malyl-CoA + H2O => (S)-malate + CoA + H+ | cytosol | - | E_crouaniorum_2c_M_contig36_10993_1 | -
(S)-Malate hydro-lyase | (S)-malate <=> fumarate + H2O | cytosol | - | (E_crouaniorum_2c_M_contig13_2458_1) or (E_crouaniorum_2c_M_contig32_9901_1) or (E_crouaniorum_2c_M_contig34_10441_1) or (E_crouaniorum_2c_M_contig39_11417_1) | -
succinate dehydrogenase (ubiquinone) | an electron-transfer quinone + succinate <=> an electron-transfer quinol + fumarate | cytosol | - | (E_crouaniorum_2c_M_contig16_3346_1) or (E_crouaniorum_2c_M_contig19_4624_1) or (E_crouaniorum_2c_M_contig36_10946_1) or (E_crouaniorum_2c_M_contig5_13724_1) or (E_crouaniorum_2c_M_contig2_5692_1) | -
(S)-malate:NAD+ oxidoreductase | (S)-malate + NAD+ <=> oxaloacetate + NADH + H+ | cytosol | - | (E_crouaniorum_2c_M_contig4_12049_1) or (E_crouaniorum_2c_M_contig31_9759_1 and E_crouaniorum_2c_M_contig11_1734_1) or (E_crouaniorum_2c_M_contig10_1329_1) or (E_crouaniorum_2c_M_contig4_11618_1) or (E_crouaniorum_2c_M_contig31_9759_1) or (E_crouaniorum_2c_M_contig11_1734_1) or (E_crouaniorum_2c_M_contig22_6544_1) | -
Citrate oxaloacetate-lyase ((pro-3S)-CH2COO- -> acetyl-CoA) | acetyl-CoA + H2O + oxaloacetate => citrate + CoA + H+ | cytosol | - | (E_crouaniorum_2c_M_contig28_8356_1) or (E_crouaniorum_2c_M_contig23_7004_1) | -

Subsystem: methylaspartate cycle